DTTP biosynthesis in Micromonospora auratinigra

Class: Pyrimidine metabolism. Proteins placed by automatic annotation (unreviewed entries).

Member: thymidylate synthase (FAD) (EC 2.1.1.148). Genes: thyX (GA0070611_6105, A0A1A9AB72)
  dUMP + (6R)-5,10-methylene-5,6,7,8-tetrahydrofolate + NADPH + H(+) = dTMP + (6S)-5,6,7,8-tetrahydrofolate + NADP(+) [RHEA:29043]
